Organism: Halioglobus maricola. Proteins placed by automatic annotation (unreviewed entries).

Member: preQ1 synthase (EC 1.7.1.13). Genes: queF (EY643_10365, A0A5P9NKJ6)
  7-aminomethyl-7-carbaguanine + 2 NADP(+) = 7-cyano-7-carbaguanine + 2 NADPH + 3 H(+) [RHEA:13409]
Member: tRNA-guanosine(34) preQ1 transglycosylase (EC 2.4.2.29). Genes: tgt (EY643_07450, A0A5P9NIV4)
  7-aminomethyl-7-carbaguanine + guanosine(34) in tRNA = 7-aminomethyl-7-carbaguanosine(34) in tRNA + guanine [RHEA:24104]
Member: S-adenosylmethionine:tRNA ribosyltransferase-isomerase (EC 2.4.99.17). Genes: queA (EY643_07445, A0A5P9NKL4)
  7-aminomethyl-7-carbaguanosine(34) in tRNA + S-adenosyl-L-methionine = epoxyqueuosine(34) in tRNA + adenine + L-methionine + 2 H(+) [RHEA:32155]
Member: epoxyqueuosine reductase (EC 1.17.99.6). Genes: queG (EY643_02275, A0A5P9NPL2)
  epoxyqueuosine(34) in tRNA + AH2 = queuosine(34) in tRNA + A + H2O [RHEA:32159]

Pathway: tRNA-queuosine biosynthesis (trna modification) in Halioglobus maricola.
